Organism: Lacrimispora xylanisolvens. Proteins placed by automatic annotation (unreviewed entries).

Sub-pathway: XMP from IMP
Step 1 of 1: IMP dehydrogenase (EC 1.1.1.205). Genes: guaB (BXY41_104228, A0A2S6HUA6)
  IMP + NAD(+) + H2O = XMP + NADH + H(+) [RHEA:11708]

Pathway: XMP biosynthesis via de novo pathway (purine metabolism) in Lacrimispora xylanisolvens.
